Ligand: cdh9
Organism: Xenopus tropicalis

Receptors in cell-cell communication lists:
cdh6: listed by ConnectomeDB2025; inferred from the human pair; PMID 29742438